Organism: Haloarcula rubripromontorii. Proteins placed by automatic annotation (unreviewed entries).

Sub-pathway: cob(II)yrinate a,c-diamide from sirohydrochlorin (anaerobic route)
Step 10 of 10: cobyrinate a,c-diamide synthase (glutamine-hydrolyzing) (EC 6.3.5.11). Genes: cbiA (AMS69_16595, A0A0M9AJ72)
  cob(II)yrinate + 2 L-glutamine + 2 ATP + 2 H2O = cob(II)yrinate a,c diamide + 2 L-glutamate + 2 ADP + 2 phosphate + 2 H(+) [RHEA:26289]

Sub-pathway: adenosylcobalamin from cob(II)yrinate a,c-diamide
Step 7 of 7: adenosylcobinamide-GDP ribazoletransferase (EC 2.7.8.26). Genes: cobS (AMS69_07230, A0A0N0U9V5)
  alpha-ribazole 5'-phosphate + adenosylcob(III)inamide-GDP = adenosylcob(III)alamin 5'-phosphate + GMP + H(+) [RHEA:23560]
  alpha-ribazole + adenosylcob(III)inamide-GDP = adenosylcob(III)alamin + GMP + H(+) [RHEA:16049]

Not placed at a step:
Member: threonine-phosphate decarboxylase (EC 4.1.1.81). Genes: AMS69_07215 (A0A0M9AM93)
  O-phospho-L-threonine + H(+) = (R)-1-aminopropan-2-yl phosphate + CO2 [RHEA:11492]
Other members. Genes: cobD (AMS69_07235, A0A0M9AK52), cobQ (AMS69_07190, A0A0M9AKY6), AMS69_02870 (A0A0M9AM35), AMS69_02865 (A0A0M9AN05), AMS69_02930 (A0A0M9APH8), AMS69_02925 (A0A0N0BQ36)

Pathway: adenosylcobalamin biosynthesis (cofactor biosynthesis) in Haloarcula rubripromontorii.
